Propanoate degradation in Tardibacter chloracetimidivorans

Class: Organic acid metabolism. Proteins placed by automatic annotation (unreviewed entries).

Member: methylisocitrate lyase (EC 4.1.3.30). Genes: BSL82_15390 (A0A1L3ZY05)
  (2S,3R)-3-hydroxybutane-1,2,3-tricarboxylate = pyruvate + succinate [RHEA:16809]
